# RNA processing > RNA 3'-end processing > mRNA polyadenylation > Cleavage Factor II (CF-IIm) complex > component Pcf11

Organism: Trifolium pratense
Source: MapMan bin assignment (PLAZA 5.0)

Genes assigned to this bin (5):
- TPR.G10248
- TPR.G11400
- TPR.G4288
- TPR.G6830
- TPR.G6842

Identifier: 16.3.1.5.2
Parent bin: RNA processing > RNA 3'-end processing > mRNA polyadenylation > Cleavage Factor II (CF-IIm) complex
